One subsystem of Aeromonadaceae.ensembl (danielriosgarza/NutritionOrNature), a genome-scale metabolic model of Aeromonas cavernicola: 20 reactions and 12 genes.
The model file names no subsystems; reactions are grouped by the subsystem or pathway that their identifiers have in BiGG, VMH, KEGG or MetaCyc, so a group may be only a fragment of its pathway.

1. [Acyl-carrier-protein] acetyltransferase
   CoA + hexadecanoyl-acp + H+ ⇌ ACP + Palmitoyl-CoA  (cytosol)
   Genes: 1006623.3.peg.3839

2. Malonyl-CoA:[acyl-carrier-protein] S-malonyltransferase, EC 2.3.1.39, 2.3.1.85, 2.3.1.86
   Malonyl-CoA + H+ + ACP ⇌ CoA + Malonyl-acyl-carrierprotein-  (cytosol)
   Genes: 1006623.3.peg.3839

3. butyryl-[acyl-carrier protein]:malonyl-[acyl-carrier-protein] C-acyltransferase (decarboxylating), EC 2.3.1.179, 2.3.1.180, 2.3.1.41
   Butyryl-ACP + Malonyl-acyl-carrierprotein- → CO2 + ACP + 3-Oxohexanoyl-[acp]  (cytosol)
   Genes: ((1006623.3.peg.3778 or 1006623.3.peg.3840) and 1006623.3.peg.3836) or 1006623.3.peg.945

4. (3R)-3-Hydroxyhexanoyl-[acyl-carrier-protein]:NADP+ oxidoreductase, EC 1.1.1.100, 2.3.1.85, 2.3.1.86
   NADP + D-3-Hydroxyhexanoyl-[acp] ⇌ 3-Oxohexanoyl-[acp] + NADPH  (cytosol)
   Genes: 502790.5.peg.1099 or 502790.5.peg.3235

5. fatty-acyl-ACP hydrolase, EC 3.1.2.-, 3.1.2.14
   H2O + Octanoyl-ACP ⇌ H+ + ACP + octanoate  (cytosol)
   Genes: 1006623.3.peg.2306

6. acetyl-CoA:[acyl-carrier-protein] S-acetyltransferase, EC 2.3.1.179, 2.3.1.180, 2.3.1.38
   Acetyl-CoA + ACP ⇌ Acetyl-ACP + CoA  (cytosol)
   Genes: (1006623.3.peg.3840 or 1006623.3.peg.3778) and 1006623.3.peg.3836

7. Acyl-[acyl-carrier-protein]:malonyl-[acyl-carrier-protein] C-acyltransferase (decarboxylating), EC 2.3.1.179, 2.3.1.180, 2.3.1.41
   Acetyl-ACP + Malonyl-acyl-carrierprotein- → ACP + Acetoacetyl-ACP + CO2  (cytosol)
   Genes: (1006623.3.peg.3836 and (1006623.3.peg.3778 or 1006623.3.peg.3840)) or 1006623.3.peg.945

8. (3R)-3-Hydroxybutanoyl-[acyl-carrier protein]:NADP+ oxidoreductase, EC 1.1.1.100, 2.3.1.85, 2.3.1.86
   NADP + (R)-3-Hydroxybutanoyl-[acyl-carrier protein] ⇌ NADPH + Acetoacetyl-ACP  (cytosol)
   Genes: 502790.5.peg.3235 or 502790.5.peg.1099

9. fatty-acyl-ACP hydrolase, EC 3.1.2.-, 3.1.2.14
   Decanoyl-ACP + H2O ⇌ Decanoate + H+ + ACP  (cytosol)
   Genes: 1006623.3.peg.2306

10. hexanoyl-[acyl-carrier protein]:malonyl-[acyl-carrier-protein] C-acyltransferase (decarboxylating), EC 2.3.1.179, 2.3.1.180, 2.3.1.41
   H+ + Malonyl-acyl-carrierprotein- + Hexanoyl-ACP → 3-oxooctanoyl-acp + ACP + CO2  (cytosol)
   Genes: (1006623.3.peg.3836 and (1006623.3.peg.3778 or 1006623.3.peg.3840)) or 1006623.3.peg.945

11. (3R)-3-Hydroxyoctanoyl-[acyl-carrier-protein]:NADP+ oxidoreductase, EC 1.1.1.100, 2.3.1.85, 2.3.1.86
   NADP + (R)-3-Hydroxyoctanoyl-[acyl-carrier protein] ⇌ 3-oxooctanoyl-acp + NADPH + H+  (cytosol)
   Genes: 502790.5.peg.3235 or 502790.5.peg.1099

12. Decanoyl-[acyl-carrier protein]:malonyl-[acyl-carrier-protein] C-acyltransferase (decarboxylating), EC 2.3.1.179, 2.3.1.180, 2.3.1.41
   Decanoyl-ACP + Malonyl-acyl-carrierprotein- → CO2 + ACP + 3-oxododecanoyl-acp  (cytosol)
   Genes: ((1006623.3.peg.3778 or 1006623.3.peg.3840) and 1006623.3.peg.3836) or 1006623.3.peg.945

13. (3R)-3-Hydroxydodecanoyl-[acyl-carrier-protein]:NADP+ oxidoreductase, EC 1.1.1.100, 2.3.1.85, 2.3.1.86
   D-3-Hydroxydodecanoyl-[acp] + NADP ⇌ NADPH + 3-oxododecanoyl-acp  (cytosol)
   Genes: 502790.5.peg.1099 or 502790.5.peg.3235

14. dodecanoyl-[acyl-carrier-protein]:malonyl-[acyl-carrier-protein] C-acyltransferase (decarboxylating), EC 2.3.1.179, 2.3.1.180, 2.3.1.41
   Malonyl-acyl-carrierprotein- + Dodecanoyl-ACP → ACP + CO2 + 3-oxotetradecanoyl-acp  (cytosol)
   Genes: ((1006623.3.peg.3778 or 1006623.3.peg.3840) and 1006623.3.peg.3836) or 1006623.3.peg.945

15. (3R)-3-Hydroxytetradecanoyl-[acyl-carrier-protein]:NADP+ oxidoreductase, EC 1.1.1.100, 2.3.1.85, 2.3.1.86
   3-oxotetradecanoyl-acp + NADPH → NADP + HMA  (cytosol)

16. Tetradecanoyl-[acyl-carrier protein]:malonyl-[acyl-carrier-protein] C-acyltransferase (decarboxylating), EC 2.3.1.179, 2.3.1.180, 2.3.1.41
   Myristoyl-ACP + Malonyl-acyl-carrierprotein- → CO2 + ACP + 3-oxohexadecanoyl-acp  (cytosol)
   Genes: ((1006623.3.peg.3778 or 1006623.3.peg.3840) and 1006623.3.peg.3836) or 1006623.3.peg.945

17. (3R)-3-Hydroxypalmitoyl-[acyl-carrier-protein]:NADP+ oxidoreductase, EC 1.1.1.100, 2.3.1.85, 2.3.1.86
   R-3-hydroxypalmitoyl-acyl-carrierprotein- + NADP ⇌ NADPH + 3-oxohexadecanoyl-acp  (cytosol)
   Genes: 502790.5.peg.3235 or 502790.5.peg.1099

18. Octanoyl-[acyl-carrier protein]:malonyl-[acyl-carrier-protein] C-acyltransferase (decarboxylating), EC 2.3.1.179, 2.3.1.180, 2.3.1.41
   Octanoyl-ACP + Malonyl-acyl-carrierprotein- → ACP + CO2 + 3-oxodecanoyl-acp  (cytosol)
   Genes: (1006623.3.peg.3836 and (1006623.3.peg.3840 or 1006623.3.peg.3778)) or 1006623.3.peg.945

19. (3R)-3-Hydroxydecanoyl-[acyl-carrier-protein]:NADP+ oxidoreductase, EC 1.1.1.100, 2.3.1.85, 2.3.1.86
   (R)-3-Hydroxydecanoyl-[acyl-carrier protein] + NADP ⇌ H+ + 3-oxodecanoyl-acp + NADPH  (cytosol)
   Genes: 502790.5.peg.1099 or 502790.5.peg.3235

20. Palmitate:CoA ligase (AMP-forming), EC 6.2.1.3
   Palmitate + ATP + CoA → PPi + AMP + H+ + Palmitoyl-CoA  (cytosol)
   Genes: 1006623.3.peg.1862 or 1006623.3.peg.1839 or 1006623.3.peg.649 or 1006623.3.peg.1254

Genes: 1006623.3.peg.3778, 1006623.3.peg.3840, 1006623.3.peg.3836, 1006623.3.peg.945, 1006623.3.peg.3839, 1006623.3.peg.2306, 1006623.3.peg.1862, 1006623.3.peg.1839, 1006623.3.peg.649, 1006623.3.peg.1254, 502790.5.peg.3235, 502790.5.peg.1099

Subsystem: Fatty acid biosynthesis